Pathway: Other glycan degradation - Nicotiana tomentosiformis
KEGG pathway nto00511
Organism: Nicotiana tomentosiformis (Eukaryotes > Plants > Eudicots > Nightshade family)
Projected from a reference pathway through KEGG orthologs, so not all of it need apply to this organism.
Class: Metabolism > Glycan biosynthesis and metabolism

## Genes
104097481: uncharacterized protein LOC104097481 [K01190; EC 3.2.1.23]
104114898: beta-galactosidase 17-like [K12309; EC 3.2.1.23]
104106462: beta-hexosaminidase 2 [K12373; EC 3.2.1.52]
104121268: beta-hexosaminidase 1 [K12373; EC 3.2.1.52]
104097975: beta-hexosaminidase 3 isoform X2 [K12373; EC 3.2.1.52]
104088447: probable alpha-mannosidase At5g13980 [K01191; EC 3.2.1.24]
104088851: probable alpha-mannosidase At5g66150 [K01191; EC 3.2.1.24]
104099429: cytosolic endo-beta-N-acetylglucosaminidase 1-like isoform X1 [K01227; EC 3.2.1.96]
104103089: alpha-L-fucosidase 1 [K01206; EC 3.2.1.51]
104106800: alpha-L-fucosidase 1-like [K01206; EC 3.2.1.51]
104089320: alpha-L-fucosidase 2 isoform X1 [K15923; EC 3.2.1.51]
104119684: probable isoaspartyl peptidase/L-asparaginase 3 isoform X2 [K01444; EC 3.5.1.26]
104100957: non-lysosomal glucosylceramidase-like isoform X1 [K17108; EC 3.2.1.45]
104097016: non-lysosomal glucosylceramidase [K17108; EC 3.2.1.45]
104114919: non-lysosomal glucosylceramidase-like isoform X1 [K17108; EC 3.2.1.45]
